Organism: Prasinoderma coloniale
Source: MapMan bin assignment (PLAZA 5.0)

Phosphatidate phosphatase (1):
PRCOL_00005391

Monogalactosyldiacylglycerol synthase (1):
PRCOL_00004039

Digalactosyldiacylglycerol synthase (2):
PRCOL_00002077, PRCOL_00005427

Plastidial UDP-glucose pyrophosphorylase (1):
PRCOL_00004696

UDP-sulfoquinovose synthase (1):
PRCOL_00003517

UDP-sulfoquinovose:DAG sulfoquinovosyltransferase (1):
PRCOL_00001337

MapMan bin: Lipid metabolism > galactolipid and sulfolipid biosynthesis
Identifier: 5.3
Parent bin: Lipid metabolism
Child terms with annotated genes: Lipid metabolism > galactolipid and sulfolipid biosynthesis > phosphatidate phosphatase (1); Lipid metabolism > galactolipid and sulfolipid biosynthesis > monogalactosyldiacylglycerol synthase (MGD) (1); Lipid metabolism > galactolipid and sulfolipid biosynthesis > digalactosyldiacylglycerol synthase (DGD) (2); Lipid metabolism > galactolipid and sulfolipid biosynthesis > plastidial UDP-glucose pyrophosphorylase (1); Lipid metabolism > galactolipid and sulfolipid biosynthesis > UDP-sulfoquinovose synthase (1); Lipid metabolism > galactolipid and sulfolipid biosynthesis > UDP-sulfoquinovose:DAG sulfoquinovosyltransferase (1)
